superpathway of anthocyanin biosynthesis (from pelargonidin 3-O-glucoside)

Organism: Cucumis sativus
Source: CucumberCyc enzyme list, placed on PMN pathways by enzyme name (computationally predicted pathway/genome database)

Identifier: PWY-5312
Pathway class: Anthocyanin Biosynthesis
Sub-pathways: pelargonidin conjugates biosynthesis
Expected taxonomic range: Spermatophyta
Expected taxonomic range: Magnoliopsida
References: PMID 11809447, 10066805, 10845463, 12481098, 15842621, 15165190, 11905966, 751641, 11598135

Summary (from the reference record of this pathway):
General background: The superpathway of anthocyanin biosynthesis that originates from pelargonidin 3-O-glucoside comprises the formation of compounds such as salvianin, anthocyanidin sophoroside and pelargondin conjugates. Those anthocyanins contribute to the wide variation of flower colors in various species being likewise attractive for pollinating insects and floriculturists. Salvianin, the predominant anthocyanin causing the scarlet flower coloration of Salvia splendens has two malonyl groups linked to the 4" and 6"-hydroxyl groups of the 5-glucosyl moiety [PMID 11809447]. Its biosynthesis represents a species-specific variety of the decoration of pelargonin that involves glucosylation and aromatic and aliphatic acylation to increase stability, solubility and color variation of the chromophoric anthocyanins [PMID 10066805] [PMID 10845463]. Anthocyanins are produced in two distinguished sets of reactions, the first one (early-stage) leading to the first stable anthocyanidin, i.e. anthocyanidin-3-O-glucosides and the second one (late-stage) comprising further modification of those compounds such as glycosylation, acylation and methylation. These late-stage reactions are concerned with fine adjustment for a variety of floral color which is diverse and less understood than the steps involved in the early-stage reactions [PMID 10066805] [PMID 10845463]. The decoration of pelargonidin is typical for a variety of plants such as Perilla frutescens, Verbena hybrida, Silene dioica [PMID 10066805] and Dahlia variabilis [PMID 12481098]. Many of the above mentioned plants are characterized by anthocyanins that are intermediately 5-O-glucosylated. Antocyanidins often occur as sophoroside, i.e. a diglucoside that consists of glucose attached to the 2''-O-position of the 3-O-glucose moiety of anthocyanidins. The anthocyanidin that confers the bright blue color to Ipomoea nil (a member of the Convolvulacea) is a sophoroside that forms a complex with several caffeoyl residues, known as Wedding Bells Anthocyanin (HBA). Reddish-brown flowers of dusky mutants of Ipomoea nil contain Heavenly Blue Antocyanin (WBA) representing the most favorite flower hue for Japanese floriculturists [PMID 15842621]. About the pathways: Salvianin Pelargonidin 3-O-β-D-glucoside represents the starting compound that is stepwise converted into bisdemalonylsalvianin, the precursor for the aliphatic acylation with malonyl-CoA. Those reactions involve 5-O-glucosylation [PMID 10066805] and 3-aromatic acylation with caffeic acid [PMID 10845463] which may proceed via two parallel pathway branches. Bisdemalonylsalvianin is further malonylated twice on its 5-O-glucosidic moiety which is carried out by two different regio-specific malonyltransferases [PMID 11598135] [PMID 15165190]. Pelargonidin conjugates The 5-O-glucosylation of anthocyanidin-3-O-glucosides, catalyzed by the anthocyanin 5-O-glucosyltransferase (5-GT) does not significantly change the color of anthocyanins but is important for further modification of anthocyanin molecules [PMID 11905966] [PMID 10066805]. A significant contribution to intensification of color and color shift towards blue is accomplished by aromatic acylation with hydroxycinnamic acids of the anthocyanin molecules due to a bathochromic shift. The enzyme catalyzing this step, anthocyanin 3-O-glucoside-6"-O-acyltransferase has been characterized in Perilla frutescens [PMID 10845463]. The exact metabolic succession of aromatic acylation (C-ring 3-position, A-ring 5-position) of the anthocyanin glucosides (mono-, diglucoside) is not known and may depend on the species involved. The malonylation of anthocyanins, for instance catalyzed by the anthocyanidin 3-O-glucoside-6"-O-malonyltransferase [PMID 12481098] generally occurs under strict regiocontrol during the late stage of their biosynthesis. Other modifications of the anthocyanins involve further glycosylations catalyzed by anthocyanidin 3-O-glucoside-6"-O-rhamnosyltransferase and anthocyanidin 3-O-rutinoside-5-O-glucosyltransferase [PMID 751641]. Anthocyanin sophoroside The crucial step in the formation of anthocyanidin sophoroside as precursors for HBA and WBA in Ipomoea is catalyzed by the anthocyanidin 3-O-glucoside 2-O''-glucosyltransferase (3GGT). The enzyme adds glucose to anthocyanidin 3-glucosides at the 2''-O-position of the glucose moiety forming the corresponding sophorosides. Although the enzyme accepts all three major anthocyanidin 3-O-glucoside, anthocyanidin 3,5-diglucoside are not suitable substrates for the 3GGT [PMID 15842621].

Reactions in order:
1. UDP-α-D-glucose + pelargonidin-3-O-β-D-glucoside => pelargonidin 3-O-sophoroside + UDP + H+ (EC 2.4.1.-; RXN-8177)
   no enzyme is linked to this step in the database
[pelargonidin conjugates biosynthesis]
2. UDP-β-L-rhamnose + pelargonidin-3-O-β-D-glucoside => pelargonidin-3-O-rutinoside + UDP + H+ (EC 2.4.1.-; RXN-7830)
   no enzyme is linked to this step in the database
3. UDP-α-D-glucose + pelargonidin-3-O-rutinoside => pelargonidin-3-O-rutinoside-5-O-β-D-glucoside + UDP + H+ (EC 2.4.1.116; RXN-7832)
   no enzyme is linked to this step in the database
4. pelargonidin-3-O-β-D-glucoside + UDP-α-D-glucose => pelargonidin-3,5-di-O-β-D-glucoside + UDP (EC 2.4.1; RXN-7828)
   no enzyme is linked to this step in the database
5. pelargonidin-3-O-β-D-glucoside + malonyl-CoA => pelargonidin-3-O-(6-O-malonyl-β-D-glucoside) + coenzyme A (EC 2.3.1.171; RXN-7834)
   no enzyme is linked to this step in the database
6. pelargonidin-3-O-β-D-glucoside + (E)-caffeoyl-CoA => pelargonidin 3-O-β-D-caffeoylglucoside + pelargonidin 3-O-β-D-caffeoylglucoside + coenzyme A (EC 2.3.1; RXN-7997)
   no enzyme is linked to this step in the database
7. (E)-4-coumaroyl-CoA + pelargonidin-3-O-β-D-glucoside => pelargonidin 3-O-β-D-p-coumaroylglucoside + coenzyme A (EC 2.3.1.-; RXN-7998)
   enzyme: anthocyanidin 3-O-glucoside 6''-O-acyltransferase, encoded by Cucsa.349070, Cucsa.394770
[salvianin biosynthesis]
8. UDP-α-D-glucose + pelargonidin 3-O-β-D-caffeoylglucoside => bisdemalonylsalvianin + UDP (EC 2.4.1; RXN-8140)
   follows step 6
9. pelargonidin-3,5-di-O-β-D-glucoside + (E)-caffeoyl-CoA => bisdemalonylsalvianin + coenzyme A (EC 2.3.1; RXN-8138)
   follows step 4
10. bisdemalonylsalvianin + malonyl-CoA => coenzyme A + monodemalonylsalvianin (EC 2.3.1.172; 2.3.1.172-RXN)
   follows step 8
11. monodemalonylsalvianin + malonyl-CoA => salvianin + coenzyme A (EC 2.3.1.214; RXN-8139)

Genes (2): Cucsa.349070, Cucsa.394770
